# Glycerophospholipid metabolism - Pseudoduganella flava
KEGG pathway mfla00564
Organism: Pseudoduganella flava (Prokaryotes > Bacteria > Betaproteobacteria > Pseudoduganella)
The steps and any description are KEGG's general ones. This genome's genes are matched to them by orthology.
Class: Metabolism > Lipid metabolism

Phosphatidylethanolamine (PE) biosynthesis, PA => PS => PE (module M00093, complete in this genome)
(1) Phosphatidate => CDP-diacylglycerol. CTP + Phosphatidate <=> Diphosphate + CDP-diacylglycerol (R01799, EC 2.7.7.41). Catalysed by phosphatidate cytidylyltransferase: GO485_04230.
(2) CDP-diacylglycerol => Phosphatidylserine. CDP-diacylglycerol + L-Serine <=> CMP + Phosphatidylserine (R01800, EC 2.7.8.8). Catalysed by CDP-diacylglycerol---serine O-phosphatidyltransferase: pssA (GO485_07315), pssA (GO485_14460).
(3) Phosphatidylserine => Phosphatidylethanolamine. Phosphatidylserine <=> Phosphatidylethanolamine + CO2 (R02055, EC 4.1.1.65). Catalysed by phosphatidylserine decarboxylase: psd (GO485_28235).

Further reactions
* 1,2-Diacyl-sn-glycerol => Phosphatidate. ATP + 1,2-Diacyl-sn-glycerol <=> ADP + Phosphatidate (R02240, EC 2.7.1.107). Catalysed by diacylglycerol kinase (ATP): GO485_09865.
* Phosphatidylcholine => 1-Acyl-sn-glycero-3-phosphocholine. Phosphatidylcholine + H2O <=> 1-Acyl-sn-glycero-3-phosphocholine + Fatty acid (R01315, EC 3.1.1.4). Catalysed by phospholipase A1/A2: GO485_00790.
* Phosphatidylcholine => 2-Acyl-sn-glycero-3-phosphocholine. Phosphatidylcholine + H2O <=> 2-Acyl-sn-glycero-3-phosphocholine + Fatty acid (R01316, EC 3.1.1.32). Catalysed by phospholipase A1/A2: GO485_00790.
* sn-Glycero-3-phosphocholine => sn-Glycerol 3-phosphate + Choline. sn-Glycero-3-phosphocholine + H2O <=> Choline + sn-Glycerol 3-phosphate (R01030, EC 3.1.4.46). Catalysed by glycerophosphoryl diester phosphodiesterase: GO485_08890, ugpQ (GO485_22835).
* sn-Glycerol 3-phosphate <=> Glycerone phosphate. sn-Glycerol 3-phosphate + NAD+ <=> Glycerone phosphate + NADH + H+ (R00842, EC 1.1.1.94). Catalysed by glycerol-3-phosphate dehydrogenase (NAD(P)+): GO485_17465.
* 1-Acyl-sn-glycerol 3-phosphate => Phosphatidate. Phosphatidate + CoA <=> 1-Acyl-sn-glycerol 3-phosphate + Acyl-CoA (R02241, EC 2.3.1.51). Catalysed by 1-acyl-sn-glycerol-3-phosphate acyltransferase: GO485_11735, GO485_11800.
* sn-Glycerol 3-phosphate <=> Glycerone phosphate. sn-Glycerol 3-phosphate + NADP+ <=> Glycerone phosphate + NADPH + H+ (R00844, EC 1.1.1.94). Catalysed by glycerol-3-phosphate dehydrogenase (NAD(P)+): GO485_17465.
* sn-Glycerol 3-phosphate <=> Glycerone phosphate. sn-Glycerol 3-phosphate + FAD <=> Glycerone phosphate + FADH2 (R00848, EC 1.1.5.3). Catalysed by glycerol-3-phosphate dehydrogenase: GO485_06615, GO485_29740.
* sn-Glycerol 3-phosphate => 1-Acyl-sn-glycerol 3-phosphate. Acyl phosphate + sn-Glycerol 3-phosphate <=> 1-Acyl-sn-glycerol 3-phosphate + Orthophosphate (R12241, EC 2.3.1.275). Catalysed by acyl phosphate:glycerol-3-phosphate acyltransferase: plsY (GO485_11405).
* Phosphatidylserine => 2-Acyl-sn-glycero-3-phosphoserine. Phosphatidylserine + H2O <=> 2-Acyl-sn-glycero-3-phosphoserine + Fatty acid (R04034, EC 3.1.1.32). Catalysed by phospholipase A1/A2: GO485_00790.
* Ethanolamine <=> Acetaldehyde. Ethanolamine <=> Acetaldehyde + Ammonia (R00749, EC 4.3.1.7). Catalysed by ethanolamine ammonia-lyase large subunit: eutB (GO485_27220); ethanolamine ammonia-lyase small subunit: eutC (GO485_27225).
* Phosphatidylethanolamine => 1-Acyl-sn-glycero-3-phosphoethanolamine. Phosphatidylethanolamine + H2O <=> 1-Acyl-sn-glycero-3-phosphoethanolamine + Fatty acid (R02053, EC 3.1.1.4). Catalysed by phospholipase A1/A2: GO485_00790.
* sn-Glycero-3-phosphoethanolamine => Ethanolamine + sn-Glycerol 3-phosphate. sn-Glycero-3-phosphoethanolamine + H2O <=> Ethanolamine + sn-Glycerol 3-phosphate (R01470, EC 3.1.4.46). Catalysed by glycerophosphoryl diester phosphodiesterase: GO485_08890, ugpQ.
* Phosphatidylethanolamine => 2-Acyl-sn-glycero-3-phosphoethanolamine. Phosphatidylethanolamine + H2O <=> 2-Acyl-sn-glycero-3-phosphoethanolamine + Fatty acid (R02054, EC 3.1.1.32). Catalysed by phospholipase A1/A2: GO485_00790.
* CDP-diacylglycerol => Phosphatidylglycerophosphate. CDP-diacylglycerol + sn-Glycerol 3-phosphate <=> CMP + Phosphatidylglycerophosphate (R01801, EC 2.7.8.5). Catalysed by CDP-diacylglycerol---glycerol-3-phosphate 3-phosphatidyltransferase: pgsA (GO485_05970).
* Phosphatidylglycerol => Cardiolipin. 2 Phosphatidylglycerol <=> Cardiolipin + Glycerol (R07390, EC 2.7.8.-). Catalysed by cardiolipin synthase A/B: clsB (GO485_18770), cls (GO485_25095).

Modules complete in this genome
* Phosphatidylethanolamine (PE) biosynthesis, PA => PS => PE (M00093)
